Threonine biosynthesis in Achromobacter xylosoxidans A8

Genome GCF_000165835.1 (Betaproteobacteria); 2 of 3 orthologous groups present.

- SrkA, Homoserine kinase (COG2334; EC 2.7.1.39): AXYL_RS10985 (WP_013392861.1, 322 aa)
- ThrC, Threonine synthase (COG0498; EC 4.2.3.1): AXYL_RS07755 (WP_013392240.1, 365 aa), AXYL_RS09450 (WP_013392568.1, 469 aa)
Not found in this genome: ThrB (COG0083)
